DNA replication in Dehalogenimonas etheniformans

Class: Genetic information processing. Proteins placed by automatic annotation (unreviewed entries).

Member: ribonucleoside-diphosphate reductase (EC 1.17.4.1). Genes: JP09_009495 (A0A2P5P554), JP09_007420 (A0A2P5P5K7), JP09_007175 (A0A2P5P6X8), JP09_007125 (A0A2P5P6Y1), JP09_005840 (A0A2P5P7N9), JP09_004520 (A0A2P5P7W3), JP09_004730 (A0A2P5P807), JP09_002060 (A0A2P5P8R4), JP09_000265 (A0A2P5PA15), JP09_000330 (A0A2P5PA43), JP09_000505 (A0A2P5PAF3)
  a 2'-deoxyribonucleoside 5'-diphosphate + [thioredoxin]-disulfide + H2O = a ribonucleoside 5'-diphosphate + [thioredoxin]-dithiol [RHEA:23252]
